Organism: Chlamydomonas reinhardtii

Inferred computationally, by protein orthology, from the curated rice pathway; names of forms and residue numbers follow that pathway's proteins.

Steps:

Step 1: 1-deoxy-D-xylulose-5-phosphate synthase
D-glyceraldehyde-3-phosphate + PYR => 1-deoxy-D-xylulose 5-phosphate + CO2
Location: cytosol
Catalysed by: CHLRE_07g356350v5, 1-deoxy-D-xylulose-5-phosphate synthase activity (EC 2.2.1.7)
Where:
  D-glyceraldehyde-3-phosphate = glyceraldehyde 3-phosphate
  PYR = pyruvate
Leads on, in another pathway, to: 2-C-methyl-D-erythritol-4-phosphate+NADP+->1-deoxy-D-xylulose 5-phosphate+NADPH

Members (1): CHLRE_07g356350v5

Name of the pathway: Thiamine biosynthesis
Plant Reactome R-CRE-1119629; GO: thiamine biosynthetic process (GO:0009228)

Part of: Cofactor biosyntheses